FMN biosynthesis in Posidoniimonas corsicana

Class: Cofactor biosynthesis. Proteins placed by automatic annotation (unreviewed entries).

Sub-pathway: FMN from riboflavin (ATP route)
Step 1 of 1: riboflavin kinase (EC 2.7.1.26); FAD synthase (EC 2.7.7.2). Genes: ribF (KOR34_48220, A0A5C5UV92)
  riboflavin + ATP = FMN + ADP + H(+) [RHEA:14357]
  FMN + ATP + H(+) = FAD + diphosphate [RHEA:17237]
